Organism: Flavobacterium phragmitis. Proteins placed by automatic annotation (unreviewed entries).

Sub-pathway: sirohydrochlorin from precorrin-2
Step 1 of 1: precorrin-2 dehydrogenase (EC 1.3.1.76). Genes: SAMN05216297_106162 (A0A1I1QYU8)
  precorrin-2 + NAD(+) = sirohydrochlorin + NADH + 2 H(+) [RHEA:15613]

Pathway: siroheme biosynthesis (porphyrin-containing compound metabolism) in Flavobacterium phragmitis.
